# Glycosaminoglycan biosynthesis - chondroitin sulfate / dermatan sulfate - Centruroides sculpturatus (bark scorpion)
KEGG pathway cscu00532
Organism: Centruroides sculpturatus (bark scorpion) (Eukaryotes > Animals > other Arthropods > Chelicerates)
Derived from the reference map by orthology, which does not show that the pathway is active here.
Class: Metabolism > Glycan biosynthesis and metabolism

Glycosaminoglycans (GAGs) are linear polysaccharide chains consisting of repeating disaccharide units and form proteglycans by covalently attaching to their core proteins. Chondroitin sulfate (CS) is a glycosaminoglycan with the disaccharide unit of beta-D-galactosamine (GalNAc) and beta-D-glucuronic acid (GlcA), and often modified with ester-linked sulfate at certain positions. Dermatan sulfate (DS) is a modified form of CS, in which a portion of D-glucuronate residues is epimerized to L-iduronates (IdoA). CS and DS are linked to serine residues in core proteins via a linkage tetrasaccharide formed by the transfer of xylose and three more residues. The assembly process of CS is initiated by transferring GalNAc residue to the linkage tetrasaccharide. The polymerization is catalyzed by bifunctional enzymes (chondroitin synthases) possessing both beta 1,3 glucuronosyltransferase and beta 1,4 N-acetylgalactosaminyltransferase activities. Chondroitin polymerization also requires the action of the chondroitin polymerizing factor. There are various O-sulfation patterns in CS and DS, where 4-O sulfation and 6-O sulfation of GalNAc and 2-O-sulfation of the uronic acids (GlcA / IdoA) are mainly found.

Glycosaminoglycan biosynthesis, linkage tetrasaccharide (module M00057, complete in this genome):
(1) [Protein]-L-serine => (Xyl)1 (Ser)1. UDP-D-xylose + [Protein]-L-serine <=> UDP + G00154 (R05925, EC 2.4.2.26). Catalysed by protein xylosyltransferase: 111624290.
(2) (Xyl)1 (Ser)1 => (Gal)1 (Xyl)1 (Ser)1. UDP-D-galactose + G00154 <=> UDP + G00155 (R05926, EC 2.4.1.133). Catalysed by xylosylprotein 4-beta-galactosyltransferase: beta4GalT7 (111635429).
(3) (Gal)1 (Xyl)1 (Ser)1 => (Gal)2 (Xyl)1 (Ser)1. UDP-D-galactose + G00155 <=> UDP + G00156 (R05927, EC 2.4.1.134). Catalysed by galactosylxylosylprotein 3-beta-galactosyltransferase: 111625572.
(4) (Gal)2 (Xyl)1 (Ser)1 => (Gal)2 (GlcA)1 (Xyl)1 (Ser)1. UDP-D-glucuronate + G00156 <=> UDP + G00157 (R05928, EC 2.4.1.135). Catalysed by galactosylgalactosylxylosylprotein 3-beta-glucuronosyltransferase 3: 111620730.

Glycosaminoglycan biosynthesis, chondroitin sulfate backbone (module M00058, complete in this genome):
(1) (Gal)2 (GlcA)1 (Xyl)1 (Ser)1 => (Gal)2 (GalNAc)1 (GlcA)1 (Xyl)1 (Ser)1. UDP-N-acetyl-D-galactosamine + G00157 <=> UDP + G00158 (R05929, EC 2.4.1.174). Catalysed by chondroitin sulfate N-acetylgalactosaminyltransferase 1/2: 111618117, 111635148.
(2) (Gal)2 (GalNAc)1 (GlcA)1 (Xyl)1 (Ser)1 => (Gal)2 (GalNAc)1 (GlcA)2 (Xyl)1 (Ser)1. UDP-D-glucuronate + G00158 <=> UDP + G00159 (R05931, EC 2.4.1.226). Catalysed by chondroitin polymerizing factor: Chpf (111630732); chondroitin sulfate synthase: Chsy (111633406).
(3) (Gal)2 (GalNAc)1 (GlcA)2 (Xyl)1 (Ser)1 => (Gal)2 (GalNAc)2 (GlcA)2 (Xyl)1 (Ser)1. UDP-N-acetyl-D-galactosamine + G00159 <=> UDP + G00160 (R05932, EC 2.4.1.175). Catalysed by chondroitin polymerizing factor: Chpf; chondroitin sulfate synthase: Chsy.

Other genes on the map:
111625312: carbohydrate sulfotransferase 11-like [K01017; EC 2.8.2.5]

Modules complete in this genome:
Glycosaminoglycan biosynthesis, linkage tetrasaccharide (M00057)
Glycosaminoglycan biosynthesis, chondroitin sulfate backbone (M00058)
